A KEGG organism pathway
Organism: Pseudoalteromonas tunicata (Prokaryotes > Bacteria > other Gammaproteobacteria > Pseudoalteromonas)
Genes are placed on KEGG's reference pathway by orthology. The organism may not use every step.

Reaction sequence 1 (genes listed for only part of it):
(1) Tetrahydrofolate <=> 5,10-Methylenetetrahydrofolate. 5,10-Methylenetetrahydrofolate + Glycine + H2O <=> Tetrahydrofolate + L-Serine (R00945, EC 2.1.2.1). Catalysed by glycine hydroxymethyltransferase: glyA (PTUN_a1022).
(2) 5,10-Methylenetetrahydrofolate <=> 5,10-Methenyltetrahydrofolate. 5,10-Methylenetetrahydrofolate + NADP+ <=> 5,10-Methenyltetrahydrofolate + NADPH (R01220, EC 1.5.1.5). Catalysed by methylenetetrahydrofolate dehydrogenase (NADP+) / methenyltetrahydrofolate cyclohydrolase: folD (PTUN_a1321).
(3) 5,10-Methenyltetrahydrofolate <=> 10-Formyltetrahydrofolate. 5,10-Methenyltetrahydrofolate + H2O <=> 10-Formyltetrahydrofolate + H+ (R01655, EC 3.5.4.9). Catalysed by methylenetetrahydrofolate dehydrogenase (NADP+) / methenyltetrahydrofolate cyclohydrolase: folD.
(4) 10-Formyltetrahydrofolate <=> Tetrahydrofolate. Reaction R00943. No gene is listed for this step.

Further reactions:
  5-Methyltetrahydrofolate <=> Tetrahydrofolate. 5-Methyltetrahydrofolate + L-Homocysteine <=> Tetrahydrofolate + L-Methionine (R00946, EC 2.1.1.13). Catalysed by 5-methyltetrahydrofolate--homocysteine methyltransferase: PTUN_a0881, metH (PTUN_a0883).
  Tetrahydrofolate <=> 5,10-Methylenetetrahydrofolate. [Protein]-S8-aminomethyldihydrolipoyllysine + Tetrahydrofolate <=> Dihydrolipoylprotein + 5,10-Methylenetetrahydrofolate + Ammonia (R04125, EC 2.1.2.10). Catalysed by glycine cleavage system T protein (aminomethyltransferase): gcvT (PTUN_a1150).
  5,10-Methylenetetrahydrofolate <=> Dihydrofolate. dUMP + 5,10-Methylenetetrahydrofolate <=> Dihydrofolate + dTMP (R02101, EC 2.1.1.45). Catalysed by thymidylate synthase: thyA (PTUN_a3198).
  Dihydrofolate <=> Tetrahydrofolate. Tetrahydrofolate + NAD+ <=> Dihydrofolate + NADH + H+ (R00936, EC 1.5.1.3). Catalysed by dihydrofolate reductase: folA (PTUN_a0861); dihydromonapterin reductase / dihydrofolate reductase: folM (PTUN_a3957).
  Dihydrofolate <=> Tetrahydrofolate. Tetrahydrofolate + NADP+ <=> Dihydrofolate + NADPH + H+ (R00939, EC 1.5.1.3). Catalysed by dihydrofolate reductase: folA; dihydromonapterin reductase / dihydrofolate reductase: folM.
  5,10-Methenyltetrahydrofolate => Folinic acid. Folinic acid <=> 5,10-Methenyltetrahydrofolate + H2O (R02300, EC 2.1.2.10). Catalysed by glycine cleavage system T protein (aminomethyltransferase): gcvT.
  Folinic acid => 5,10-Methenyltetrahydrofolate. ATP + Folinic acid + H+ <=> ADP + Orthophosphate + 5,10-Methenyltetrahydrofolate (R02301, EC 6.3.3.2). Catalysed by 5-formyltetrahydrofolate cyclo-ligase: PTUN_a3342.
  5,10-Methenyltetrahydrofolate => Tetrahydrofolate. 5'-Phosphoribosylglycinamide + 5,10-Methenyltetrahydrofolate + H2O <=> 5'-Phosphoribosyl-N-formylglycinamide + Tetrahydrofolate (R04326, EC 2.1.2.2). Catalysed by phosphoribosylglycinamide formyltransferase 1: purN (PTUN_a2774).
  10-Formyltetrahydrofolate => Tetrahydrofolate. 10-Formyltetrahydrofolate + H2O <=> Formate + Tetrahydrofolate (R00944, EC 3.5.1.10). Catalysed by formyltetrahydrofolate deformylase: purU (PTUN_a0867).
  10-Formyltetrahydrofolate => Tetrahydrofolate. L-Methionyl-tRNA + 10-Formyltetrahydrofolate <=> Tetrahydrofolate + N-Formylmethionyl-tRNA (R03940, EC 2.1.2.9). Catalysed by methionyl-tRNA formyltransferase: fmt (PTUN_a0023).
  10-Formyltetrahydrofolate <=> Tetrahydrofolate. 10-Formyltetrahydrofolate + 5'-Phosphoribosylglycinamide <=> Tetrahydrofolate + 5'-Phosphoribosyl-N-formylglycinamide (R04325, EC 2.1.2.2). Catalysed by phosphoribosylglycinamide formyltransferase 1: purN.
  10-Formyltetrahydrofolate <=> Tetrahydrofolate. 10-Formyltetrahydrofolate + 1-(5'-Phosphoribosyl)-5-amino-4-imidazolecarboxamide <=> Tetrahydrofolate + 1-(5'-Phosphoribosyl)-5-formamido-4-imidazolecarboxamide (R04560, EC 2.1.2.3). Catalysed by phosphoribosylaminoimidazolecarboxamide formyltransferase / IMP cyclohydrolase: purH (PTUN_a3493).
  Folate => Tetrahydrofolate. Tetrahydrofolate + 2 NAD+ <=> Folate + 2 NADH + 2 H+ (R00937, EC 1.5.1.3). Catalysed by dihydrofolate reductase: folA.
  Folate => Tetrahydrofolate. Tetrahydrofolate + 2 NADP+ <=> Folate + 2 NADPH + 2 H+ (R00940, EC 1.5.1.3). Catalysed by dihydrofolate reductase: folA.
  Folate <=> Dihydrofolate. Dihydrofolate + NAD+ <=> Folate + NADH + H+ (R02235, EC 1.5.1.3). Catalysed by dihydrofolate reductase: folA.
  Folate <=> Dihydrofolate. Dihydrofolate + NADP+ <=> Folate + NADPH + H+ (R02236, EC 1.5.1.3). Catalysed by dihydrofolate reductase: folA.

Name of this pathway: One carbon pool by folate - Pseudoalteromonas tunicata
KEGG pathway ptu00670
Class: Metabolism > Metabolism of cofactors and vitamins

Modules complete in this genome:
  Tetrahydrofolate biosynthesis, GTP => THF (M00126)
  Glycine cleavage system (M00621)
